EMBL GEMs Aeromicrobium choanae 9H 4: Transport, Outer Membrane
Organism: Aeromicrobium choanae 9H 4
6 reactions.
The model file names no subsystems; reactions are grouped by the subsystem or pathway that their identifiers have in BiGG, VMH, KEGG or MetaCyc, so a group may be only a fragment of its pathway.

1. Fatty acid (dodecanoate) transport via facilitated irreversible diffusion (extracellular to periplasm)
   Dodecanoate (n-C12:0) [extracellular space] => Dodecanoate (n-C12:0) [periplasm]

2. Octadecanoate transport via facilitated irreversible diffusion (extracellular to periplasm)
   Octadecanoate (n-C18:0) [extracellular space] => Octadecanoate (n-C18:0) [periplasm]

3. Octadecenoate (n-C18:1) transport via facilitated irreversible diffusion (extracellular to periplasm)
   Octadecenoate (n-C18:1) [extracellular space] => Octadecenoate (n-C18:1) [periplasm]

4. Protoheme transport irreversible out via diffusion (periplasm to extracellular)
   Protoheme [periplasm] => Protoheme [extracellular space]

5. Tetradecanoate transport via facilitated irreversible diffusion (extracellular to periplasm)
   Tetradecanoate (n-C14:0) [extracellular space] => Tetradecanoate (n-C14:0) [periplasm]

6. Tetradecenoate transport via facilitated irreversible diffusion (extracellular to periplasm)
   Tetradecenoate (n-C14:1) [extracellular space] => Tetradecenoate (n-C14:1) [periplasm]